A KEGG organism pathway
Organism: Tympanuchus pallidicinctus (lesser prairie-chicken) (Eukaryotes > Animals > Birds > Galliformes)
Projected from a reference pathway through KEGG orthologs, so not all of it need apply to this organism.

## Reaction sequence 1
Step 1: 3-Phospho-D-glycerate <=> 3-Phosphonooxypyruvate. 3-Phospho-D-glycerate + NAD+ <=> 3-Phosphonooxypyruvate + NADH + H+ (R01513, EC 1.1.1.95). Catalysed by D-3-phosphoglycerate dehydrogenase / 2-oxoglutarate reductase: PHGDH (128072250).
Step 2: 3-Phosphonooxypyruvate <=> O-Phospho-L-serine. O-Phospho-L-serine + 2-Oxoglutarate <=> 3-Phosphonooxypyruvate + L-Glutamate (R04173, EC 2.6.1.52). Catalysed by phosphoserine aminotransferase: PSAT1 (128089399).
Step 3: O-Phospho-L-serine => L-Serine. O-Phospho-L-serine + H2O <=> L-Serine + Orthophosphate (R00582, EC 3.1.3.3). Catalysed by phosphoserine phosphatase: PSPH (128083709).

## Reaction sequence 2
Step 1: Choline => Betaine aldehyde. Choline + Acceptor <=> Betaine aldehyde + Reduced acceptor (R01025, EC 1.1.99.1). Catalysed by choline dehydrogenase: CHDH (128078550).
Step 2: Betaine aldehyde => Betaine. Betaine aldehyde + NAD+ + H2O <=> Betaine + NADH + 2 H+ (R02565, EC 1.2.1.8). Catalysed by aldehyde dehydrogenase family 7 member A1: ALDH7A1 (128089315). Alternatively: Betaine aldehyde + NADP+ + H2O <=> Betaine + NADPH + 2 H+ (R02566, EC 1.2.1.8). Catalysed by aldehyde dehydrogenase family 7 member A1: ALDH7A1.

## Reaction sequence 3
Step 1: Glycine + Lipoylprotein <=> [Protein]-S8-aminomethyldihydrolipoyllysine + CO2 (R03425, EC 1.4.4.2). Catalysed by glycine cleavage system P protein (glycine dehydrogenase): GLDC (128089253).
Step 2: [Protein]-S8-aminomethyldihydrolipoyllysine + Tetrahydrofolate <=> Dihydrolipoylprotein + 5,10-Methylenetetrahydrofolate + Ammonia (R04125, EC 2.1.2.10). Catalysed by glycine cleavage system T protein (aminomethyltransferase): AMT (128078486).
Step 3: Dihydrolipoylprotein => Lipoylprotein. Dihydrolipoylprotein + NAD+ <=> Lipoylprotein + NADH + H+ (R03815, EC 1.8.1.4). Catalysed by dihydrolipoyl dehydrogenase: DLD (128079680).
Step 4: From the substrate of step 2: Glycine + Tetrahydrofolate => Ammonia + 5,10-Methylenetetrahydrofolate. Glycine + Tetrahydrofolate + NAD+ <=> 5,10-Methylenetetrahydrofolate + Ammonia + CO2 + NADH + H+ (R01221, EC 1.4.1.27). Catalysed by glycine cleavage system P protein (glycine dehydrogenase): GLDC; dihydrolipoyl dehydrogenase: DLD; glycine cleavage system T protein (aminomethyltransferase): AMT; glycine cleavage system H protein: GCSH (128082758).

## Reaction sequence 4
Step 1: Betaine => N,N-Dimethylglycine. Betaine + L-Homocysteine <=> N,N-Dimethylglycine + L-Methionine (R02821, EC 2.1.1.5). Catalysed by betaine-homocysteine S-methyltransferase: 128074393.
Step 2: N,N-Dimethylglycine => Sarcosine. N,N-Dimethylglycine + Tetrahydrofolate + Electron-transferring flavoprotein <=> Sarcosine + 5,10-Methylenetetrahydrofolate + Reduced electron-transferring flavoprotein (R01565, EC 1.5.8.4). Catalysed by dimethylglycine dehydrogenase: DMGDH (128074388).
Step 3: Sarcosine => Glycine. Sarcosine + Tetrahydrofolate + Electron-transferring flavoprotein <=> Glycine + 5,10-Methylenetetrahydrofolate + Reduced electron-transferring flavoprotein (R00611, EC 1.5.8.3). Catalysed by sarcosine dehydrogenase: SARDH (128073307).

## Reaction sequence 5
Step 1: L-Serine + L-Homocysteine => L-Cystathionine. L-Serine + L-Homocysteine <=> L-Cystathionine + H2O (R01290, EC 4.2.1.22). Catalysed by cystathionine beta-synthase: CBS (128076492).
Step 2: L-Cystathionine <=> L-Cysteine. L-Cystathionine + H2O <=> L-Cysteine + Ammonia + 2-Oxobutanoate (R01001, EC 4.4.1.1). Catalysed by cystathionine gamma-lyase: CTH (128072758).

## Reaction sequence 6
Step 1: L-Arginine => Guanidinoacetate. L-Arginine + Glycine <=> L-Ornithine + Guanidinoacetate (R00565, EC 2.1.4.1). Catalysed by glycine amidinotransferase: GATM (128075348).
Step 2: Guanidinoacetate => Creatine. S-Adenosyl-L-methionine + Guanidinoacetate <=> S-Adenosyl-L-homocysteine + Creatine (R01883, EC 2.1.1.2). Catalysed by guanidinoacetate N-methyltransferase: GAMT (128088938).
Step 3: Creatine => Phosphocreatine. ATP + Creatine <=> ADP + Phosphocreatine (R01881, EC 2.7.3.2). Catalysed by creatine kinase: CKMT1A (128075546), CKB (128086200), CKMT2 (128089278).
Step 4: Phosphocreatine => Creatinine. Phosphocreatine <=> Creatinine + Orthophosphate (R07420). Non-enzymatic.

## Reaction sequence 7 (genes listed for only part of it)
Step 1: Betaine => N,N-Dimethylglycine. Reaction R13016. No gene is listed for this step.
Step 2: N,N-Dimethylglycine => Sarcosine. Reaction R01565 (DMGDH), as in step 2 of reaction sequence 4.
Step 3: Sarcosine => Glycine. Sarcosine + H2O + Oxygen <=> Glycine + Formaldehyde + Hydrogen peroxide (R00610, EC 1.5.3.1). Catalysed by sarcosine oxidase / L-pipecolate oxidase: PIPOX (128083430).
Step 4: Glycine <=> L-Serine. 5,10-Methylenetetrahydrofolate + Glycine + H2O <=> Tetrahydrofolate + L-Serine (R00945, EC 2.1.2.1). Catalysed by glycine hydroxymethyltransferase: SHMT2 (128071960), SHMT1 (128079275).
Step 5: L-Serine => Pyruvate. L-Serine <=> Pyruvate + Ammonia (R00220, EC 4.3.1.17, 4.3.1.19). Catalysed by threonine dehydratase: 128077917; L-serine/L-threonine ammonia-lyase: SDSL (128083823).

## Further reactions
  L-Threonine <=> Glycine. L-Threonine <=> Glycine + Acetaldehyde (R00751, EC 4.1.2.48). Catalysed by threonine aldolase: 128082904.
  Glycine => Glyoxylate. Glycine + H2O + Oxygen <=> Glyoxylate + Ammonia + Hydrogen peroxide (R00366, EC 1.4.3.3). Catalysed by D-amino-acid oxidase: DAO (128084697).
  Glycine <=> Sarcosine. S-Adenosyl-L-methionine + Glycine <=> S-Adenosyl-L-homocysteine + Sarcosine (R00367, EC 2.1.1.20). Catalysed by glycine N-methyltransferase: GNMT (128077306).
  Glycine <=> L-2-Amino-3-oxobutanoic acid. Acetyl-CoA + Glycine <=> CoA + L-2-Amino-3-oxobutanoic acid (R00371, EC 2.3.1.29). Catalysed by glycine C-acetyltransferase: GCAT (128073255).
  Aminoacetone => Methylglyoxal. Aminoacetone + H2O + Oxygen <=> Methylglyoxal + Ammonia + Hydrogen peroxide (R02529, EC 1.4.3.21, 1.4.3.4). Catalysed by monoamine oxidase: 128076480, 128076573; primary-amine oxidase: 128089109, 128089110.
  Glycine <=> Glyoxylate. Glycine + 2-Oxoglutarate <=> Glyoxylate + L-Glutamate (R00372, EC 2.6.1.44). Catalysed by alanine-glyoxylate transaminase / (R)-3-amino-2-methylpropionate-pyruvate transaminase: AGXT2 (128074565); alanine-glyoxylate transaminase / serine-glyoxylate transaminase / serine-pyruvate transaminase: AGXT (128081828).
  Glycine => 5-Aminolevulinate. Succinyl-CoA + Glycine <=> 5-Aminolevulinate + CoA + CO2 (R00830, EC 2.3.1.37). Catalysed by 5-aminolevulinate synthase: ALAS1 (128078505).
  Glycine <=> L-Allothreonine. L-Allothreonine <=> Glycine + Acetaldehyde (R06171, EC 4.1.2.48). Catalysed by threonine aldolase: 128082904.
  L-Threonine => 2-Oxobutanoate. L-Threonine <=> 2-Oxobutanoate + Ammonia (R00996, EC 4.3.1.19). Catalysed by threonine dehydratase: 128077917; L-serine/L-threonine ammonia-lyase: SDSL.
  L-Threonine => L-2-Amino-3-oxobutanoic acid. L-Threonine + NAD+ <=> L-2-Amino-3-oxobutanoic acid + NADH + H+ (R01465, EC 1.1.1.103). Catalysed by threonine 3-dehydrogenase: 128085594.
  L-Serine <=> Hydroxypyruvate. L-Serine + Pyruvate <=> Hydroxypyruvate + L-Alanine (R00585, EC 2.6.1.51). Catalysed by alanine-glyoxylate transaminase / serine-glyoxylate transaminase / serine-pyruvate transaminase: AGXT.
  L-Serine <=> Glycine. L-Serine + Glyoxylate <=> Hydroxypyruvate + Glycine (R00588, EC 2.6.1.45). Catalysed by alanine-glyoxylate transaminase / serine-glyoxylate transaminase / serine-pyruvate transaminase: AGXT.
  L-Serine <=> D-Serine (R00589, EC 5.1.1.18). Catalysed by serine racemase: SRR (128083689).
  D-Serine <=> Pyruvate. D-Serine <=> Pyruvate + Ammonia (R00221, EC 4.3.1.18). Catalysed by D-serine ammonia-lyase: 128085287.
  L-Serine => L-Cysteine. L-Serine + Hydrogen sulfide <=> L-Cysteine + H2O (R00891, EC 4.2.1.22). Catalysed by cystathionine beta-synthase: CBS.
  D-Glycerate <=> Hydroxypyruvate. D-Glycerate + NAD+ <=> Hydroxypyruvate + NADH + H+ (R01388, EC 1.1.1.81). Catalysed by glyoxylate/hydroxypyruvate reductase: GRHPR (128089760).
  D-Glycerate <=> Hydroxypyruvate. D-Glycerate + NADP+ <=> Hydroxypyruvate + NADPH + H+ (R01392, EC 1.1.1.79, 1.1.1.81). Catalysed by glyoxylate/hydroxypyruvate reductase: GRHPR.
  D-Glycerate => 2-Phospho-D-glycerate. D-Glycerate + ATP <=> 2-Phospho-D-glycerate + ADP (R08572, EC 2.7.1.165). Catalysed by glycerate 2-kinase: GLYCTK (128078293).
  2-Phospho-D-glycerate <=> 3-Phospho-D-glycerate (R01518, EC 5.4.2.11). Catalysed by 2,3-bisphosphoglycerate-dependent phosphoglycerate mutase: PGAM1 (128077751); bisphosphoglycerate/phosphoglycerate mutase: BPGM (128073371).

Name of this pathway: Glycine, serine and threonine metabolism - Tympanuchus pallidicinctus (lesser prairie-chicken)
KEGG pathway tpai00260
Class: Metabolism > Amino acid metabolism

Serine is derived from 3-phospho-D-glycerate, an intermediate of glycolysis, and glycine is derived from serine. Threonine is an essential amino acid, which animals cannot synthesize. In bacteria and plants, threonine is derived from aspartate.

## Modules complete in this genome
  Serine biosynthesis, glycerate-3P => serine (M00020)
  Cysteine biosynthesis, homocysteine + serine => cysteine (M00338)
  Creatine pathway (M00047)
  Betaine biosynthesis, choline => betaine (M00555)
  Glycine cleavage system (M00621)
  Betaine metabolism, animals, betaine => glycine (M00974)
